Pathway: Pyrimidine metabolism - Micromonospora robiginosa
KEGG pathway mfeu00240
Organism: Micromonospora robiginosa (Prokaryotes > Bacteria > Actinomycetota > Micromonospora)
The steps and any description are KEGG's general ones. This genome's genes are matched to them by orthology.
Class: Metabolism > Nucleotide metabolism

Pyrimidine deoxyribonucleotide biosynthesis, UDP => dTTP (module M00938, complete in this genome)
1) UDP => dUDP. dUDP + Thioredoxin disulfide + H2O <=> Thioredoxin + UDP (R02018, EC 1.17.4.1). Catalysed by ribonucleoside-diphosphate reductase alpha chain: H1D33_14630, H1D33_23825; ribonucleoside-diphosphate reductase beta chain: H1D33_23830.
2) dUDP <=> dUTP. ATP + dUDP <=> ADP + dUTP (R02331, EC 2.7.4.6). Catalysed by nucleoside-diphosphate kinase: ndk (H1D33_00180).
3) dUTP => dUMP. dUTP + H2O <=> dUMP + Diphosphate (R02100, EC 3.6.1.23). Catalysed by dUTP diphosphatase: dut (H1D33_14800).
4) dUMP => dTMP. 5,10-Methylenetetrahydrofolate + dUMP + NADPH + H+ <=> Tetrahydrofolate + dTMP + NADP+ (R06613, EC 2.1.1.148). Catalysed by thymidylate synthase (FAD): thyX (H1D33_14320).
5) dTMP => dTDP. ATP + dTMP <=> ADP + dTDP (R02094, EC 2.7.4.9). Catalysed by dTMP kinase: H1D33_00770, tmk (H1D33_09065).
6) dTDP <=> dTTP. ATP + dTDP <=> ADP + dTTP (R02093, EC 2.7.4.6). Catalysed by nucleoside-diphosphate kinase: ndk.

Pyrimidine ribonucleotide biosynthesis, UMP => UDP/UTP,CDP/CTP (module M00052, complete in this genome)
1) UMP <=> UDP. ATP + UMP <=> ADP + UDP (R00158, EC 2.7.4.22). Catalysed by uridylate kinase: pyrH (H1D33_13855).
2) UDP <=> UTP. ATP + UDP <=> ADP + UTP (R00156, EC 2.7.4.6). Catalysed by nucleoside-diphosphate kinase: ndk.
3) UTP => CTP. ATP + UTP + Ammonia <=> ADP + Orthophosphate + CTP (R00571, EC 6.3.4.2). Catalysed by CTP synthase: H1D33_18120. Alternatively: ATP + UTP + L-Glutamine + H2O <=> ADP + Orthophosphate + CTP + L-Glutamate (R00573, EC 6.3.4.2). Catalysed by CTP synthase: H1D33_18120.
4) CTP <=> CDP. ATP + CDP <=> ADP + CTP (R00570, EC 2.7.4.6). Catalysed by nucleoside-diphosphate kinase: ndk.

Deoxyribonucleotide biosynthesis, ADP/GDP/CDP/UDP => dATP/dGTP/dCTP/dUTP (module M00053, complete in this genome)
1) ADP => dADP. dADP + Thioredoxin disulfide + H2O <=> Thioredoxin + ADP (R02017, EC 1.17.4.1). Catalysed by ribonucleoside-diphosphate reductase alpha chain: H1D33_14630, H1D33_23825; ribonucleoside-diphosphate reductase beta chain: H1D33_23830.
2) dADP => dATP. ATP + dADP <=> ADP + dATP (R01137, EC 2.7.4.6). Catalysed by nucleoside-diphosphate kinase: ndk.
3) New starting compound: GDP => dGDP. dGDP + Thioredoxin disulfide + H2O <=> GDP + Thioredoxin (R02019, EC 1.17.4.1). Catalysed by ribonucleoside-diphosphate reductase alpha chain: H1D33_14630, H1D33_23825; ribonucleoside-diphosphate reductase beta chain: H1D33_23830.
4) dGDP => dGTP. ATP + dGDP <=> ADP + dGTP (R01857, EC 2.7.4.6). Catalysed by nucleoside-diphosphate kinase: ndk.
5) New starting compound: CDP => dCDP. dCDP + Thioredoxin disulfide + H2O <=> Thioredoxin + CDP (R02024, EC 1.17.4.1). Catalysed by ribonucleoside-diphosphate reductase alpha chain: H1D33_14630, H1D33_23825; ribonucleoside-diphosphate reductase beta chain: H1D33_23830.
6) dCDP <=> dCTP. ATP + dCDP <=> ADP + dCTP (R02326, EC 2.7.4.6). Catalysed by nucleoside-diphosphate kinase: ndk.
7) New starting compound: UDP => dUDP. Reaction R02018 (H1D33_14630, H1D33_23825, H1D33_23830), as in step 1 of module M00938.
8) dUDP <=> dUTP. Reaction R02331 (ndk), as in step 2 of module M00938.

Further reactions
  3-Ureidopropionate => beta-Alanine. 3-Ureidopropionate + H2O <=> beta-Alanine + CO2 + Ammonia (R00905, EC 3.5.1.6). Catalysed by beta-ureidopropionase / N-carbamoyl-L-amino-acid hydrolase: H1D33_12540.
  (R)-3-Ureidoisobutyrate => (R)-3-Amino-2-methylpropanoate. (R)-3-Ureidoisobutyrate + H2O <=> (R)-3-Amino-2-methylpropanoate + CO2 + Ammonia (R04666, EC 3.5.1.6). Catalysed by beta-ureidopropionase / N-carbamoyl-L-amino-acid hydrolase: H1D33_12540.
  L-Glutamine => Carbamoyl phosphate. 2 ATP + L-Glutamine + HCO3- + H2O <=> 2 ADP + Orthophosphate + L-Glutamate + Carbamoyl phosphate (R00575, EC 6.3.5.5). Catalysed by carbamoyl-phosphate synthase large subunit: carB (H1D33_17715); carbamoyl-phosphate synthase small subunit: carA (H1D33_17710).
  Carbamoyl phosphate => N-Carbamoyl-L-aspartate. Carbamoyl phosphate + L-Aspartate <=> Orthophosphate + N-Carbamoyl-L-aspartate (R01397, EC 2.1.3.2). Catalysed by aspartate carbamoyltransferase catalytic subunit: H1D33_17700.
  N-Carbamoyl-L-aspartate <=> (S)-Dihydroorotate. (S)-Dihydroorotate + H2O <=> N-Carbamoyl-L-aspartate (R01993, EC 3.5.2.3). Catalysed by dihydroorotase: H1D33_17705.
  Orotate + 5-Phospho-alpha-D-ribose 1-diphosphate <=> Orotidine 5'-phosphate. Orotidine 5'-phosphate + Diphosphate <=> Orotate + 5-Phospho-alpha-D-ribose 1-diphosphate (R01870, EC 2.4.2.10). Catalysed by orotate phosphoribosyltransferase: pyrE (H1D33_07655).
  Orotidine 5'-phosphate => UMP. Orotidine 5'-phosphate <=> UMP + CO2 (R00965, EC 4.1.1.23). Catalysed by orotidine-5'-phosphate decarboxylase: pyrF (H1D33_17730).
  3-Oxopropanoate => 3-Hydroxypropanoate. 3-Hydroxypropanoate + NADP+ <=> 3-Oxopropanoate + NADPH + H+ (R09289, EC 1.1.1.-). Catalysed by 3-hydroxypropanoate dehydrogenase: H1D33_15585.
  Uracil => UMP. UMP + Diphosphate <=> Uracil + 5-Phospho-alpha-D-ribose 1-diphosphate (R00966, EC 2.4.2.9). Catalysed by uracil phosphoribosyltransferase: upp (H1D33_10635); pyrimidine operon attenuation protein / uracil phosphoribosyltransferase: pyrR (H1D33_17695).
  UMP => Uridine. UMP + H2O <=> Uridine + Orthophosphate (R00963, EC 3.1.3.5). Catalysed by 5'-nucleotidase: H1D33_05700; 5'-nucleotidase: H1D33_26755.
  Uracil <=> Pseudouridine 5'-phosphate. Uracil + D-Ribose 5-phosphate <=> Pseudouridine 5'-phosphate + H2O (R01055, EC 4.2.1.70). Catalysed by pseudouridylate synthase: H1D33_14745.
  dUMP => dUDP. ATP + dUMP <=> ADP + dUDP (R02098, EC 2.7.4.9). Catalysed by dTMP kinase: H1D33_00770, tmk.
  dUMP => Deoxyuridine. dUMP + H2O <=> Deoxyuridine + Orthophosphate (R02102, EC 3.1.3.5). Catalysed by 5'-nucleotidase: H1D33_05700; 5'-nucleotidase: H1D33_26755.
  Deoxyuridine => dUMP. ATP + Deoxyuridine <=> ADP + dUMP (R02099, EC 2.7.1.21). Catalysed by thymidine kinase: H1D33_21505.
  Deoxyuridine <=> Uracil. Deoxyuridine + Orthophosphate <=> Uracil + 2-Deoxy-D-ribose 1-phosphate (R02484, EC 2.4.2.4). Catalysed by thymidine phosphorylase: H1D33_10500.
  dTMP => Thymidine. dTMP + H2O <=> Thymidine + Orthophosphate (R01569, EC 3.1.3.5). Catalysed by 5'-nucleotidase: H1D33_05700; 5'-nucleotidase: H1D33_26755.
  Thymidine => dTMP. ATP + Thymidine <=> ADP + dTMP (R01567, EC 2.7.1.21). Catalysed by thymidine kinase: H1D33_21505.
  Thymidine <=> Thymine + 2-Deoxy-D-ribose 1-phosphate. Thymidine + Orthophosphate <=> Thymine + 2-Deoxy-D-ribose 1-phosphate (R01570, EC 2.4.2.4). Catalysed by thymidine phosphorylase: H1D33_10500.
  dTTP => dTMP. dTTP + H2O <=> dTMP + Diphosphate (R11323, EC 3.6.1.-). Catalysed by nucleoside triphosphate pyrophosphatase: H1D33_10790.
  UTP => UMP. UTP + H2O <=> UMP + Diphosphate (R00662, EC 3.6.1.-). Catalysed by nucleoside triphosphate pyrophosphatase: H1D33_10790.
  CTP => CMP. CTP + H2O <=> CMP + Diphosphate (R00515, EC 3.6.1.-). Catalysed by nucleoside triphosphate pyrophosphatase: H1D33_10790.
  CMP => Cytidine. CMP + H2O <=> Cytidine + Orthophosphate (R00511, EC 3.1.3.5). Catalysed by 5'-nucleotidase: H1D33_05700; 5'-nucleotidase: H1D33_26755.
  CMP <=> CDP. ATP + CMP <=> ADP + CDP (R00512, EC 2.7.4.25). Catalysed by CMP/dCMP kinase: H1D33_17765, cmk (H1D33_18165).
  dCMP => Deoxycytidine. dCMP + H2O <=> Deoxycytidine + Orthophosphate (R01664, EC 3.1.3.5). Catalysed by 5'-nucleotidase: H1D33_05700; 5'-nucleotidase: H1D33_26755.
  dCMP <=> dCDP. ATP + dCMP <=> ADP + dCDP (R01665, EC 2.7.4.25). Catalysed by CMP/dCMP kinase: H1D33_17765, cmk.
  2'-Deoxy-5-hydroxymethylcytidine-5'-diphosphate => 2'-Deoxy-5-hydroxymethylcytidine-5'-triphosphate. 2'-Deoxy-5-hydroxymethylcytidine-5'-diphosphate + ATP <=> 2'-Deoxy-5-hydroxymethylcytidine-5'-triphosphate + ADP (R00139, EC 2.7.4.6). Catalysed by nucleoside-diphosphate kinase: ndk.
  Deoxycytidine => Deoxyuridine. Deoxycytidine + H2O <=> Deoxyuridine + Ammonia (R02485, EC 3.5.4.5). Catalysed by cytidine deaminase: H1D33_10495, H1D33_16810.
  dCTP => dUTP. dCTP + H2O <=> dUTP + Ammonia (R02325, EC 3.5.4.13). Catalysed by dCTP deaminase: dcd (H1D33_07360).
  Cytidine => Uridine. Cytidine + H2O <=> Uridine + Ammonia (R01878, EC 3.5.4.5). Catalysed by cytidine deaminase: H1D33_10495, H1D33_16810.
  2',3'-Cyclic UMP => 3'-UMP. 2',3'-Cyclic UMP + H2O <=> 3'-UMP (R03538, EC 3.1.4.16). Catalysed by 2',3'-cyclic-nucleotide 2'-phosphodiesterase / 3'-nucleotidase: H1D33_21830.
  3'-UMP => Uridine. 3'-UMP + H2O <=> Uridine + Orthophosphate (R01877, EC 3.1.3.6). Catalysed by 2',3'-cyclic-nucleotide 2'-phosphodiesterase / 3'-nucleotidase: H1D33_21830.
  2',3'-Cyclic CMP => 3'-CMP. 2',3'-Cyclic CMP + H2O <=> 3'-CMP (R03929, EC 3.1.4.16). Catalysed by 2',3'-cyclic-nucleotide 2'-phosphodiesterase / 3'-nucleotidase: H1D33_21830.
  3'-CMP => Cytidine. 3'-CMP + H2O <=> Cytidine + Orthophosphate (R02370, EC 3.1.3.6). Catalysed by 2',3'-cyclic-nucleotide 2'-phosphodiesterase / 3'-nucleotidase: H1D33_21830.

Modules complete in this genome
  Pyrimidine ribonucleotide biosynthesis, UMP => UDP/UTP,CDP/CTP (M00052)
  Deoxyribonucleotide biosynthesis, ADP/GDP/CDP/UDP => dATP/dGTP/dCTP/dUTP (M00053)
  Pyrimidine deoxyribonucleotide biosynthesis, UDP => dTTP (M00938)
